One subsystem of AGORA2 Providencia alcalifaciens Dmel2, a genome-scale metabolic model of Providencia alcalifaciens Dmel2, version 2.01: 3 reactions and 4 genes.
Reactions are grouped by the subsystem they have in other AGORA2 strains.

- CMP-N-acetyl-beta-neuraminate(2-) + alpha-N-acetylneuraminosyl-(2->3)-beta-D-galactosyl-(1->4)-beta-D-glucosylceramide(1-) <-> CMP + GD3 + H+ in the cytoplasm. CMP-N-acetylneuraminate:alpha-N-acetylneuraminyl-2,3-beta-D-galactoside alpha-2,8-N-acetylneuraminyltransferase, encoded by OO9_RS13255 or WP_006662779.1.
- alpha-N-Acetylneuraminyl-2,3-beta-D-galactosyl-R + CMP-N-acetyl-beta-neuraminate(2-) <-> alpha-N-Acetylneuraminyl-2,8-alpha-N-acetylneuraminyl-2,3-beta-D- galactosyl-R + CMP + H+ in the cytoplasm. CMP-N-acetylneuraminate:alpha-N-acetylneuraminyl-2,3-beta-D-galactoside alpha-2,8-N-acetylneuraminyltransferase, encoded by OO9_RS13255 or WP_006662779.1.
- D-Galactosyl-1,4-beta-D-glucosyl-R + UDP-D-galactose(2-) <-> D-Galactosyl-1,3-beta-D-galactosyl-1,4-beta-D-glucosyl-R + H+ + UDP in the cytoplasm. UDP-alpha-D-galactose:D-galactosyl-(1->4)-beta-D-glucosyl-R 3-beta-galactosyltransferase, encoded by OO9_RS15215 or WP_006662994.1.

Subsystem: N-glycan degradation